A KEGG organism pathway
Organism: Alexandromys fortis (reed vole) (Eukaryotes > Animals > Mammals > Rodents)
Derived from the reference map by orthology, which does not show that the pathway is active here.

Reactions:
* 2-Oxo-3-hydroxy-4-phosphobutanoate <=> O-Phospho-4-hydroxy-L-threonine. O-Phospho-4-hydroxy-L-threonine + 2-Oxoglutarate <=> 2-Oxo-3-hydroxy-4-phosphobutanoate + L-Glutamate (R05085, EC 2.6.1.52). Catalysed by phosphoserine aminotransferase: Psat1 (126511706).
* Pyridoxine phosphate => Pyridoxal phosphate. Pyridoxine phosphate + Oxygen <=> Hydrogen peroxide + Pyridoxal phosphate (R00278, EC 1.4.3.5). Catalysed by pyridoxamine 5'-phosphate oxidase: Pnpo (126510258).
* Pyridoxal => Pyridoxal phosphate. ATP + Pyridoxal <=> ADP + Pyridoxal phosphate (R00174, EC 2.7.1.35). Catalysed by pyridoxine kinase: Pdxk (126500529).
* Pyridoxal phosphate => Pyridoxal. Pyridoxal phosphate + H2O <=> Pyridoxal + Orthophosphate (R00173, EC 3.1.3.74). Catalysed by pyridoxal phosphatase: 126491993, Pdxp (126515834); pyridoxal phosphate phosphatase PHOSPHO2: Phospho2 (126489267), 126515922.
* Pyridoxal => 4-Pyridoxate. Pyridoxal + Oxygen + H2O <=> 4-Pyridoxate + Hydrogen peroxide (R01709, EC 1.2.3.1). Catalysed by aldehyde oxidase: 126511776, 126511844, 126511892.
* Pyridoxine <=> Pyridoxal. Pyridoxine + Oxygen <=> Pyridoxal + Hydrogen peroxide (R01711, EC 1.4.3.5). Catalysed by pyridoxamine 5'-phosphate oxidase: Pnpo.
* Pyridoxine => Pyridoxine phosphate. ATP + Pyridoxine <=> ADP + Pyridoxine phosphate (R01909, EC 2.7.1.35). Catalysed by pyridoxine kinase: Pdxk.
* Pyridoxine phosphate => Pyridoxine. Pyridoxine + Orthophosphate <=> Pyridoxine phosphate + H2O (R01911, EC 3.1.3.74). Catalysed by pyridoxal phosphatase: 126491993, Pdxp; pyridoxal phosphate phosphatase PHOSPHO2: Phospho2, 126515922.
* Pyridoxamine phosphate => Pyridoxal phosphate. Pyridoxamine phosphate + H2O + Oxygen <=> Pyridoxal phosphate + Ammonia + Hydrogen peroxide (R00277, EC 1.4.3.5). Catalysed by pyridoxamine 5'-phosphate oxidase: Pnpo.
* Pyridoxamine <=> Pyridoxal. Pyridoxamine + H2O + Oxygen <=> Pyridoxal + Ammonia + Hydrogen peroxide (R01710, EC 1.4.3.5). Catalysed by pyridoxamine 5'-phosphate oxidase: Pnpo.
* Pyridoxamine => Pyridoxamine phosphate. ATP + Pyridoxamine <=> ADP + Pyridoxamine phosphate (R02493, EC 2.7.1.35). Catalysed by pyridoxine kinase: Pdxk.
* Pyridoxamine phosphate => Pyridoxamine. Pyridoxamine + Orthophosphate <=> Pyridoxamine phosphate + H2O (R02494, EC 3.1.3.74). Catalysed by pyridoxal phosphatase: 126491993, Pdxp; pyridoxal phosphate phosphatase PHOSPHO2: Phospho2, 126515922.

The pathway described above: Vitamin B6 metabolism - Alexandromys fortis (reed vole)
KEGG pathway mfot00750
Class: Metabolism > Metabolism of cofactors and vitamins
